A KEGG organism pathway
Organism: Corynebacterium riegelii (Prokaryotes > Bacteria > Actinomycetota > Corynebacterium)
Projected from a reference pathway through KEGG orthologs, so not all of it need apply to this organism.
Only part of this genome's gene assignments is listed here.

Reaction sequence 1 (genes listed for only part of it):
1. Acetyl-CoA + Oxaloacetate <=> Citrate. Citrate + CoA <=> Acetyl-CoA + H2O + Oxaloacetate (R00351, EC 2.3.3.1, 2.3.3.5). Catalysed by citrate synthase: AK829_06230; 2-methylcitrate synthase: AK829_07335.
2. Citrate <=> cis-Aconitate. Citrate <=> cis-Aconitate + H2O (R01325, EC 4.2.1.3). Catalysed by aconitate hydratase: acnA (AK829_03315).
3. cis-Aconitate <=> Isocitrate. Isocitrate <=> cis-Aconitate + H2O (R01900, EC 4.2.1.3). Catalysed by aconitate hydratase: acnA.
4. Isocitrate => Glyoxylate. Reaction R00479.
5. Acetyl-CoA + Glyoxylate => (S)-Malate. Reaction R00472 or R00473 then R10612.
6. (S)-Malate <=> Oxaloacetate. (S)-Malate + NAD+ <=> Oxaloacetate + NADH + H+ (R00342, EC 1.1.1.37). Catalysed by malate dehydrogenase: AK829_00400.

Further reactions:
Acetyl-CoA => Acetoacetyl-CoA. 2 Acetyl-CoA <=> CoA + Acetoacetyl-CoA (R00238, EC 2.3.1.9). Catalysed by acetyl-CoA C-acetyltransferase: AK829_10800.
Propanoyl-CoA => (S)-Methylmalonyl-CoA. ATP + Propanoyl-CoA + HCO3- <=> ADP + Orthophosphate + (S)-Methylmalonyl-CoA (R01859, EC 6.4.1.3). Catalysed by acetyl-CoA/propionyl-CoA/long-chain acyl-CoA carboxylase, biotin carboxylase, biotin carboxyl carrier protein: AK829_07290, AK829_07425; propionyl-CoA/long-chain acyl-CoA carboxylase carboxyl transferase subunit: AK829_07240, AK829_07415.
2-Phosphoglycolate => Glycolate. 2-Phosphoglycolate + H2O <=> Glycolate + Orthophosphate (R01334, EC 3.1.3.18). Catalysed by phosphoglycolate phosphatase: AK829_01140.
Hydrogen peroxide => Oxygen. 2 Hydrogen peroxide <=> Oxygen + 2 H2O (R00009, EC 1.11.1.6). Catalysed by catalase: AK829_09170.
Glycine => L-Serine. 5,10-Methylenetetrahydrofolate + Glycine + H2O <=> Tetrahydrofolate + L-Serine (R00945, EC 2.1.2.1). Catalysed by glycine hydroxymethyltransferase: AK829_05545.
Glycine => Ammonia. Glycine + Tetrahydrofolate + NAD+ <=> 5,10-Methylenetetrahydrofolate + Ammonia + CO2 + NADH + H+ (R01221, EC 1.4.1.27). Catalysed by glycine cleavage system P protein (glycine dehydrogenase): AK829_01360; dihydrolipoyl dehydrogenase: AK829_08860; glycine cleavage system T protein (aminomethyltransferase): AK829_01355; glycine cleavage system H protein: AK829_01350.
Formate <=> CO2. Formate + NAD+ <=> H+ + CO2 + NADH (R00519, EC 1.17.1.9). Catalysed by formate dehydrogenase major subunit: AK829_05190, AK829_05195.
2-Oxoglutarate + Glyoxylate => 2-Hydroxy-3-oxoadipate. 2-Hydroxy-3-oxoadipate + CO2 <=> 2-Oxoglutarate + Glyoxylate (R00474, EC 2.2.1.5). Catalysed by multifunctional 2-oxoglutarate metabolism enzyme: kgd (AK829_04945).
L-Glutamate => L-Glutamine. ATP + L-Glutamate + Ammonia <=> ADP + Orthophosphate + L-Glutamine (R00253, EC 6.3.1.2). Catalysed by glutamine synthetase: AK829_01185, AK829_01270.
D-Glycerate => 2-Phospho-D-glycerate. D-Glycerate + ATP <=> 2-Phospho-D-glycerate + ADP (R08572, EC 2.7.1.165). Catalysed by glycerate 2-kinase: AK829_01910.
Acetate => Acetyl-CoA. ATP + Acetate + CoA <=> AMP + Diphosphate + Acetyl-CoA (R00235, EC 6.2.1.1). Catalysed by acetyl-CoA synthetase: AK829_03515.
N-Formylderivatives => Formate. Formamide + H2O <=> Formate + Ammonia (R00524, EC 3.5.1.49). Catalysed by formamidase: AK829_00695.

The pathway described above: Glyoxylate and dicarboxylate metabolism - Corynebacterium riegelii
KEGG pathway crie00630
Class: Metabolism > Carbohydrate metabolism

Modules complete in this genome:
Glycine cleavage system (M00621)
